D-mannose degradation II

Organism: Arabidopsis lyrata
Source: AlyrataCyc enzyme list, placed on PMN pathways by enzyme name (computationally predicted pathway/genome database)

Reaction steps:
1. D-mannopyranose + ATP => D-mannopyranose 6-phosphate + ADP + H+ (EC 2.7.1.7; MANNKIN-RXN)
   no enzyme is linked to this step in the database
2. D-mannopyranose 6-phosphate <=> β-D-fructofuranose 6-phosphate (EC 5.3.1.8; MANNPISOM-RXN)
   enzyme: mannose-6-phosphate isomerase, encoded by AL5G23020, AL5G15670, AL3G11940, AL2G25420

Genes (4): AL5G23020, AL5G15670, AL3G11940, AL2G25420

Identifier: PWY3O-1743
Synonyms: manoscat
Pathway class: D-Mannose-Degradation
Linked pathways: β-D-fructofuranose 6-phosphate -> glycolysis
Evidence in the reference record: computational
References: PMID 17248750
